EMBL GEMs Mycobacterium mucogenicum CSUR P2099: Pentose phosphate pathway
Organism: Mycobacterium mucogenicum CSUR P2099
9 reactions and 11 genes.
The model file names no subsystems; reactions are grouped by the subsystem or pathway that their identifiers have in BiGG, VMH, KEGG or MetaCyc, so a group may be only a fragment of its pathway.

1. Beta-D-Glucose-6-phosphate NADP+ 1-oxoreductase, EC 1.1.1.49
   NADP+ + Beta D glucose 6 phosphate → 6-phospho-D-glucono-1,5-lactone + H+ + NADPH  (cytosol)
   Genes: zwf [WP_029105297_1]

2. Glucose 6-phosphate dehydrogenase, EC 1.1.1.49
   D-Glucose 6-phosphate + NADP+ ⇌ 6-phospho-D-glucono-1,5-lactone + H+ + NADPH  (cytosol)
   Genes: zwf [WP_029105297_1] or zwf [WP_029120727_1]

3. 6-phosphogluconolactonase, EC 3.1.1.31
   6-phospho-D-glucono-1,5-lactone + H2O → 6-Phospho-D-gluconate + H+  (cytosol)
   Genes: pgl [WP_053853605_1]

4. Phosphogluconate dehydrogenase, EC 1.1.1.44
   6-Phospho-D-gluconate + NADP+ → CO2 + NADPH + D-Ribulose 5-phosphate  (cytosol)
   Genes: gnd [WP_053854892_1] or gndA [WP_053856232_1]

5. Ribulose 5-phosphate 3-epimerase, EC 5.1.3.1
   D-Ribulose 5-phosphate ⇌ D-Xylulose 5-phosphate  (cytosol)
   Genes: rpe [WP_029105260_1]

6. Transketolase, EC 2.2.1.1
   Alpha-D-Ribose 5-phosphate + D-Xylulose 5-phosphate ⇌ Glyceraldehyde 3-phosphate + Sedoheptulose 7-phosphate  (cytosol)
   Genes: tkt [WP_020100582_1] or WP_053856269.1 or (BN2644_RS12335 [WP_020098795_1] and BN2644_RS12340 [WP_053854632_1]) or (BN2644_RS12340 [WP_053854632_1] and WP_053856269.1)

7. Transaldolase, EC 2.2.1.2
   Glyceraldehyde 3-phosphate + Sedoheptulose 7-phosphate ⇌ D-Erythrose 4-phosphate + D-Fructose 6-phosphate  (cytosol)
   Genes: tal [WP_020100583_1]

8. Transketolase, EC 2.2.1.1
   D-Erythrose 4-phosphate + D-Xylulose 5-phosphate ⇌ D-Fructose 6-phosphate + Glyceraldehyde 3-phosphate  (cytosol)
   Genes: tkt [WP_020100582_1] or WP_053856269.1 or (BN2644_RS12335 [WP_020098795_1] and BN2644_RS12340 [WP_053854632_1]) or (BN2644_RS12340 [WP_053854632_1] and WP_053856269.1)

9. Ribose-5-phosphate isomerase, EC 5.3.1.6
   Alpha-D-Ribose 5-phosphate ⇌ D-Ribulose 5-phosphate  (cytosol)
   Genes: BN2644_RS07060 [WP_036420840_1]

Genes: zwf, gnd, gndA, pgl, rpe, BN2644_RS07060, tal, tkt, WP_053856269.1, BN2644_RS12335, BN2644_RS12340